Organism: Lupinus albus
Source: MapMan bin assignment (PLAZA 5.0)

Genes assigned to this bin (1):
- Lalb_Chr04g0257851

MapMan bin: RNA processing > organelle machinery > RNA modification > C-to-U RNA editing > PPR-type RNA editing factor activities > RNA editing factor (MEF22)
Identifier: 16.11.3.3.4.17
Parent bin: RNA processing > organelle machinery > RNA modification > C-to-U RNA editing > PPR-type RNA editing factor activities
